Pathway: Oxidative phosphorylation - Jeotgalibacillus sp. 10bf12
KEGG pathway jeb00190
Organism: Jeotgalibacillus sp. 10bf12
Projected from a reference pathway through KEGG orthologs, so not all of it need apply to this organism.
Only part of this genome's gene assignments is listed here.
Class: Metabolism > Energy metabolism

Genes:
  atpA (DH10bf12_00630): F-type H+/Na+-transporting ATPase subunit alpha [K02111; EC 7.1.2.2, 7.2.2.1]
  ctaF (DH10bf12_11375): cytochrome c oxidase subunit IV [K02277; EC 7.1.1.9]

Modules complete in this genome:
  Cytochrome c oxidase, prokaryotes (M00155)
  F-type ATPase, prokaryotes and chloroplasts (M00157)
